Taurine and hypotaurine metabolism - Planctopirus limnophila
KEGG pathway plm00430
Organism: Planctopirus limnophila (Prokaryotes > Bacteria > Planctomycetota > Planctopirus)
Projected from a reference pathway through KEGG orthologs, so not all of it need apply to this organism.
Class: Metabolism > Metabolism of other amino acids

[Phosphate acetyltransferase-acetate kinase pathway, acetyl-CoA => acetate (module M00579, complete in this genome)]
Step 1: Acetyl-CoA <=> Acetyl phosphate. Acetyl-CoA + Orthophosphate <=> CoA + Acetyl phosphate (R00230, EC 2.3.1.8). Catalysed by putative phosphotransacetylase: Plim_1757.
Step 2: Acetyl phosphate <=> Acetate. ATP + Acetate <=> ADP + Acetyl phosphate (R00315, EC 2.7.2.1). Catalysed by acetate kinase: Plim_1754.

[Further reactions]
  Taurine => 5-L-Glutamyl-taurine. (5-L-Glutamyl)-peptide + Taurine <=> Peptide + 5-L-Glutamyl-taurine (R01687, EC 2.3.2.2). Catalysed by gamma-glutamyltranspeptidase / glutathione hydrolase: Plim_3208.
  L-Alanine <=> Pyruvate. L-Alanine + NAD+ + H2O <=> Pyruvate + Ammonia + NADH + H+ (R00396, EC 1.4.1.1). Catalysed by alanine dehydrogenase: Plim_3804.

[Modules complete in this genome]
  Phosphate acetyltransferase-acetate kinase pathway, acetyl-CoA => acetate (M00579)
